Alanine, aspartate and glutamate metabolism - Streptomyces cyanogenus
KEGG pathway scyg00250
Organism: Streptomyces cyanogenus (Prokaryotes > Bacteria > Actinomycetota > Streptomyces)
The steps and any description are KEGG's general ones. This genome's genes are matched to them by orthology.
Class: Metabolism > Amino acid metabolism

## GABA (gamma-Aminobutyrate) shunt (module M00027, complete in this genome)
Step 1: L-Glutamate => 4-Aminobutanoate. L-Glutamate <=> 4-Aminobutanoate + CO2 (R00261, EC 4.1.1.15). Catalysed by glutamate decarboxylase: gadB (S1361_21970).
Step 2: 4-Aminobutanoate <=> Succinate semialdehyde. 4-Aminobutanoate + 2-Oxoglutarate <=> Succinate semialdehyde + L-Glutamate (R01648, EC 2.6.1.19). Catalysed by 4-aminobutyrate aminotransferase: davT (S1361_32055); 4-aminobutyrate aminotransferase / (S)-3-amino-2-methylpropionate transaminase / 5-aminovalerate transaminase: gabT (S1361_28190).
Step 3: Succinate semialdehyde => Succinate. Succinate semialdehyde + NAD+ + H2O <=> Succinate + NADH + H+ (R00713, EC 1.2.1.16). Catalysed by succinate-semialdehyde dehydrogenase / glutarate-semialdehyde dehydrogenase: gabD1 (S1361_06185), gabD2 (S1361_23865). Alternatively: Succinate semialdehyde + NADP+ + H2O <=> Succinate + NADPH + H+ (R00714, EC 1.2.1.16, 1.2.1.79). Catalysed by succinate-semialdehyde dehydrogenase / glutarate-semialdehyde dehydrogenase: gabD1, gabD2.

## Further reactions
* L-Glutamate <=> Ammonia + 2-Oxoglutarate. L-Glutamate + NAD+ + H2O <=> 2-Oxoglutarate + Ammonia + NADH + H+ (R00243, EC 1.4.1.2, 1.4.1.3). Catalysed by glutamate dehydrogenase (NAD(P)+): rocG (S1361_31470); glutamate dehydrogenase: gdhB1 (S1361_16140).
* L-Glutamate <=> Ammonia + 2-Oxoglutarate. L-Glutamate + NADP+ + H2O <=> 2-Oxoglutarate + Ammonia + NADPH + H+ (R00248, EC 1.4.1.13, 1.4.1.3). Catalysed by glutamate dehydrogenase (NAD(P)+): rocG; glutamate synthase (NADPH) large chain: gltB3 (S1361_11180); glutamate synthase (NADPH) small chain: gltB1 (S1361_10870), gltB2 (S1361_11175).
* L-Glutamine + 2-Oxoglutarate => L-Glutamate. 2 L-Glutamate + NADP+ <=> L-Glutamine + 2-Oxoglutarate + NADPH + H+ (R00114, EC 1.4.1.13). Catalysed by glutamate synthase (NADPH) large chain: gltB3; glutamate synthase (NADPH) small chain: gltB1, gltB2.
* L-Glutamate => L-Glutamine. ATP + L-Glutamate + Ammonia <=> ADP + Orthophosphate + L-Glutamine (R00253, EC 6.3.1.2). Catalysed by glutamine synthetase: glnA1 (S1361_08915), glnA2 (S1361_12095), glnII (S1361_12160), glnA3 (S1361_12320), glnA4 (S1361_33470).
* L-Glutamine => Ammonia + L-Glutamate. L-Glutamine + H2O <=> L-Glutamate + Ammonia (R00256, EC 3.5.1.2, 6.3.5.5). Catalysed by glutaminase: glsA (S1361_03990); carbamoyl-phosphate synthase large subunit: carB (S1361_08170); carbamoyl-phosphate synthase small subunit: carA1 (S1361_08175); phosphoribosylformylglycinamidine synthase subunit PurQ / glutaminase: purQ (S1361_19265).
* L-Glutamine => Carbamoyl phosphate. 2 ATP + L-Glutamine + HCO3- + H2O <=> 2 ADP + Orthophosphate + L-Glutamate + Carbamoyl phosphate (R00575, EC 6.3.5.5). Catalysed by carbamoyl-phosphate synthase large subunit: carB; carbamoyl-phosphate synthase small subunit: carA1.
* L-Glutamine => D-Glucosamine 6-phosphate. L-Glutamine + D-Fructose 6-phosphate <=> L-Glutamate + D-Glucosamine 6-phosphate (R00768, EC 2.6.1.16). Catalysed by glutamine---fructose-6-phosphate transaminase (isomerizing): glmS2 (S1361_15265), glmS3 (S1361_23635).
* L-Glutamine => 5-Phosphoribosylamine. 5-Phosphoribosylamine + Diphosphate + L-Glutamate <=> L-Glutamine + 5-Phospho-alpha-D-ribose 1-diphosphate + H2O (R01072, EC 2.4.2.14). Catalysed by amidophosphoribosyltransferase: purF (S1361_19245).
* (S)-1-Pyrroline-5-carboxylate <=> L-Glutamate. (S)-1-Pyrroline-5-carboxylate + NAD+ + 2 H2O <=> L-Glutamate + NADH + H+ (R00707, EC 1.2.1.88). Catalysed by 1-pyrroline-5-carboxylate dehydrogenase: rocA1 (S1361_27370).
* (S)-1-Pyrroline-5-carboxylate <=> L-Glutamate. (S)-1-Pyrroline-5-carboxylate + NADP+ + 2 H2O <=> L-Glutamate + NADPH + H+ (R00708, EC 1.2.1.88). Catalysed by 1-pyrroline-5-carboxylate dehydrogenase: rocA1.
* L-Alanine <=> Pyruvate. L-Alanine + 2-Oxoglutarate <=> Pyruvate + L-Glutamate (R00258, EC 2.6.1.2). Catalysed by alanine-synthesizing transaminase: alaA1 (S1361_24800), alaA2 (S1361_31160).
* Pyruvate => L-Alanine. L-Alanine + NAD+ + H2O <=> Pyruvate + Ammonia + NADH + H+ (R00396, EC 1.4.1.1). Catalysed by alanine dehydrogenase: ald2 (S1361_09765).
* L-Aspartate <=> Oxaloacetate. L-Aspartate + 2-Oxoglutarate <=> Oxaloacetate + L-Glutamate (R00355, EC 2.6.1.1). Catalysed by aspartate aminotransferase: S1361_23285, aspC2 (S1361_31495).
* L-Aspartate => Oxaloacetate. L-Aspartate + H2O + Oxygen <=> Oxaloacetate + Ammonia + Hydrogen peroxide (R00357, EC 1.4.3.16). Catalysed by L-aspartate oxidase: nadB1 (S1361_22125).
* L-Aspartate => Fumarate. L-Aspartate <=> Fumarate + Ammonia (R00490, EC 4.3.1.1). Catalysed by aspartate ammonia-lyase: aspA (S1361_03995).
* L-Aspartate <=> L-Asparagine. ATP + L-Aspartate + L-Glutamine + H2O <=> AMP + Diphosphate + L-Asparagine + L-Glutamate (R00578, EC 6.3.5.4). Catalysed by asparagine synthase (glutamine-hydrolysing): asnB1 (S1361_04650), asnO2 (S1361_05160), S1361_29330, asnB2 (S1361_32135), S1361_32705, S1361_33545.
* L-Aspartate => N6-(1,2-Dicarboxyethyl)-AMP. GTP + IMP + L-Aspartate <=> GDP + Orthophosphate + N6-(1,2-Dicarboxyethyl)-AMP (R01135, EC 6.3.4.4). Catalysed by adenylosuccinate synthase: purA (S1361_21420).
* N6-(1,2-Dicarboxyethyl)-AMP => Fumarate. N6-(1,2-Dicarboxyethyl)-AMP <=> Fumarate + AMP (R01083, EC 4.3.2.2). Catalysed by adenylosuccinate lyase: purB (S1361_06980).
* L-Aspartate => N-Carbamoyl-L-aspartate. Carbamoyl phosphate + L-Aspartate <=> Orthophosphate + N-Carbamoyl-L-aspartate (R01397, EC 2.1.3.2). Catalysed by aspartate carbamoyltransferase catalytic subunit: pyrB (S1361_08190).
* L-Aspartate => N-(L-Arginino)succinate. ATP + L-Citrulline + L-Aspartate <=> AMP + Diphosphate + N-(L-Arginino)succinate (R01954, EC 6.3.4.5). Catalysed by argininosuccinate synthase: argG (S1361_08640).
* N-(L-Arginino)succinate => Fumarate. N-(L-Arginino)succinate <=> Fumarate + L-Arginine (R01086, EC 4.3.2.1). Catalysed by argininosuccinate lyase: argH (S1361_08635).

## Modules complete in this genome
* GABA (gamma-Aminobutyrate) shunt (M00027)
